Cytoskeleton organisation > microtubular network > microtubule dynamics > microtubule-stabilizing factor (WDL)
Pisum sativum, MapMan bin assignment (PLAZA 5.0)

Identifier: 20.1.5.2
Parent bin: Cytoskeleton organisation > microtubular network > microtubule dynamics

Genes assigned to this bin (7):
Psat6g029160, Psat6g144720, Psat6g118600, Psat0ss25160g0080, Psat3g028040, Psat1g083320, Psat5g028760
